MapMan bin: RNA processing > pre-mRNA splicing > spliceosome assembly and disassembly > RNA helicase activities > RNA helicase (Prp22)
Species: Solanum lycopersicum
Database: MapMan bin assignment (PLAZA 5.0)
Identifier: 16.2.7.1.7
Parent bin: RNA processing > pre-mRNA splicing > spliceosome assembly and disassembly > RNA helicase activities

Genes assigned to this bin (1):
- LOC101265161 (pre-mRNA-splicing factor ATP-dependent RNA helicase DEAH10)
